Protein translocation > nucleus > nucleocytoplasmic transport > cargo receptor activities > export karyopherin (XPO7)
Cardamine hirsuta, MapMan bin assignment (PLAZA 5.0)

Identifier: 23.5.1.2.14
Parent bin: Protein translocation > nucleus > nucleocytoplasmic transport > cargo receptor activities

Genes assigned to this bin (1):
- CARHR206820
